A KEGG organism pathway
Organism: Companilactobacillus allii (Prokaryotes > Bacteria > Bacilli > Companilactobacillus)
The steps and any description are KEGG's general ones. This genome's genes are matched to them by orthology.
Only part of this genome's gene assignments is listed here.

[Interactions and regulation (reference wiring, genes placed by orthology)]
- BTM29_01410 [dltC] binds D-Alanine.

[Genes]
- BTM29_01415: D-alanyl-lipoteichoic acid biosynthesis protein DltB [K03739]
- BTM29_01410: D-alanine--poly(phosphoribitol) ligase subunit 2 [K14188; EC 6.1.1.13]

The pathway described above: Cationic antimicrobial peptide (CAMP) resistance - Companilactobacillus allii
KEGG pathway lalw01503
Class: Human Diseases > Drug resistance: antimicrobial

Cationic antimicrobial peptides (CAMPs) play an important role in host defense against microbial infection and are key components of the innate immune response. These are found among all classes of life ranging from prokaryotes to humans. In addition to the natural peptides, thousands of synthetic variants have been produced. CAMPs weaken the integrity of the bacterial inner and outer membranes and subsequently kill bacterial cells. On the other hand, bacteria have developed a number of mechanisms against CAMPs. These resistance mechanisms include decreased affinity to CAMPs by substitution of anionic cell surface constituents with cationic molecules; biosynthesis and crosslinking of cell envelope components; external trapping mechanisms that bind or neutralize the CAMPs by direct secretion of proteins, or the release of CAMPs binding molecules from the host cell surface; membrane efflux pumps; and production of peptidases.
